One subsystem of EMBL GEMs Bacillus chagannorensis DSM 18086, a genome-scale metabolic model of Bacillus chagannorensis DSM 18086: 20 reactions and 17 genes.
The model file names no subsystems; reactions are grouped by the subsystem or pathway that their identifiers have in BiGG, VMH, KEGG or MetaCyc, so a group may be only a fragment of its pathway.

reaction | equation | compartment | EC | gene rule | PMID
Adenosylhomocysteinase | S-Adenosyl-L-homocysteine + H2O <=> Adenosine + L-Homocysteine | cytosol | 3.3.1.1 | - | -
Methionine synthase | 5-Methyltetrahydrofolate + L-Homocysteine => H+ + L-Methionine + 5,6,7,8-Tetrahydrofolate | cytosol | 2.1.1.13 | WP_026698127.1 or WP_026699077.1 or WP_084406075.1 | -
Methionine adenosyltransferase | ATP + H2O + L-Methionine => S-Adenosyl-L-methionine + Phosphate + Diphosphate | cytosol | 2.5.1.6 | WP_026698004.1 | -
Methionine g lyase | H2O + L-Methionine => 2-Oxobutanoate + Ammonium + Methanethiol | cytosol | 4.4.1.11 | WP_026696341.1 or WP_035212110.1 | -
Methionine oxidation (spontaneous) | Hydrogen peroxide + L-Methionine => H2O + L-Methionine Sulfoxide | cytosol | - | none (spontaneous) | -
L-methionine-S-oxide reductase | L-Methionine Sulfoxide + Reduced thioredoxin => H2O + L-Methionine + Oxidized thioredoxin | cytosol | 1.8.4.14 | WP_026697179.1 or (WP_026697179.1 and WP_026697263.1) | -
Methionine oxidation 2 (spontaneous) | Hydrogen peroxide + L-Methionine => H2O + L-methionine-R-sulfoxide | cytosol | - | none (spontaneous) | -
L-methionine-R-sulfoxide reductase | L-methionine-R-sulfoxide + Reduced thioredoxin => H2O + L-Methionine + Oxidized thioredoxin | cytosol | 1.8.4.14 | WP_026697179.1 | -
S-adenosylhomocysteine nucleosidase | S-Adenosyl-L-homocysteine + H2O => Adenine + S-Ribosyl-L-homocysteine | cytosol | 3.2.2.9 | WP_026697444.1 or WP_026698565.1 | -
S-ribosylhomocysteine cleavage enzyme | S-Ribosyl-L-homocysteine => 4,5-dihydroxy-2,3-pentanedione + L-Homocysteine | cytosol | 4.4.1.21 | WP_026698100.1 | -
4,5-dihydroxy-2,3-pentanedione cyclization (spontaneous) | 4,5-dihydroxy-2,3-pentanedione => H2O + 4-hydroxy-5-methyl-3(2H)-furanone | cytosol | - | none (spontaneous) | -
Homoserine O trans acetylase | Acetyl-CoA + L-Homoserine <=> CoA + O Acetyl L homoserine | cytosol | 2.3.1.31 | WP_026698700.1 or WP_084406222.1 | -
O acetylhomoserine  thiol  lyase | Hydrogen sulfide + O Acetyl L homoserine => Acetate + H+ + L-Homocysteine | cytosol | 2.5.1.49 | WP_026697631.1 or WP_084406222.1 | -
Homoserine O-succinyltransferase | L-Homoserine + Succinyl-CoA => CoA + O-Succinyl-L-homoserine | cytosol | 2.3.1.46 | WP_026698700.1 | -
O-succinylhomoserine lyase (L-cysteine) | L-Cysteine + O-Succinyl-L-homoserine => L-Cystathionine + H+ + Succinate | cytosol | 2.5.1.48 | WP_026697631.1 or WP_026697988.1 | -
Cystathionine g lyase | L-Cystathionine + H2O => 2-Oxobutanoate + L-Cysteine + Ammonium | cytosol | 4.4.1.1 | WP_026697988.1 or WP_035212110.1 | -
Cystathionine b-lyase | L-Cystathionine + H2O => L-Homocysteine + Ammonium + Pyruvate | cytosol | 4.4.1.8 | WP_026697631.1 or WP_026698113.1 or WP_035212110.1 | -
O succinylhomoserine lyase  H2S | Hydrogen sulfide + O-Succinyl-L-homoserine => L-Homocysteine + Succinate | cytosol | 2.5.1.-, 2.5.1.48 | WP_026698125.1 | -
O-succinylhomoserine lyase (H2S) | Hydrogen sulfide + O-Succinyl-L-homoserine => H+ + L-Homocysteine + Succinate | cytosol | 2.5.1.48 | WP_026697988.1 or WP_084406222.1 | -
O succinylhomoserine lyase  elimination   reversible | H2O + O-Succinyl-L-homoserine => 2-Oxobutanoate + H+ + Ammonium + Succinate | cytosol | 4.2.99.9 | WP_026697988.1 or WP_026698125.1 | -

Subsystem: Methionine Metabolism